# Valine, leucine and isoleucine degradation - Schinkia acidoalkalinis CFF1
KEGG pathway sacl00280
Organism: Schinkia acidoalkalinis CFF1
Projected from a reference pathway through KEGG orthologs, so not all of it need apply to this organism.
Only part of this genome's gene assignments is listed here.
Class: Metabolism > Amino acid metabolism

[Reactions]
- Enzyme N6-(dihydrolipoyl)lysine => Enzyme N6-(lipoyl)lysine. Enzyme N6-(dihydrolipoyl)lysine + NAD+ <=> Enzyme N6-(lipoyl)lysine + NADH + H+ (R07618, EC 1.8.1.4). Catalysed by dihydrolipoyl dehydrogenase: lpdA (ACNQFZ_03910), lpdA (ACNQFZ_17360).
- (R)-Methylmalonyl-CoA <=> Succinyl-CoA (R00833, EC 5.4.99.2). Catalysed by methylmalonyl-CoA mutase: scpA (ACNQFZ_17385).
